Mismatch repair - Undibacterium sp. KW1
KEGG pathway und03430
Organism: Undibacterium sp. KW1 (Prokaryotes > Bacteria > Betaproteobacteria > Undibacterium)
The steps and any description are KEGG's general ones. This genome's genes are matched to them by orthology.
Only part of this genome's gene assignments is listed here.
Class: Genetic Information Processing > Replication and repair

Genes
* sbcB (UNDKW_0492): exodeoxyribonuclease I [K01141; EC 3.1.11.1]
* ligA (UNDKW_2496): DNA ligase [K01972; EC 6.5.1.2]
* dnaE (UNDKW_3283): DNA-directed DNA polymerase [K02337; EC 2.7.7.7]
* dnaN (UNDKW_0002): DNA polymerase III subunit beta [K02338; EC 2.7.7.7]
* UNDKW_1314: DNA polymerase III subunit chi [K02339; EC 2.7.7.7]
* holA (UNDKW_0894): DNA polymerase III subunit delta [K02340; EC 2.7.7.7]
* holB (UNDKW_2411): DNA polymerase III subunit delta' [K02341; EC 2.7.7.7]
* dnaQ (UNDKW_2772): DNA polymerase III subunit epsilon [K02342; EC 2.7.7.7]
* UNDKW_2176: hypothetical protein [K02343; EC 2.7.7.7]
* mutS (UNDKW_2364): DNA mismatch repair protein MutS [K03555]
* mutL (UNDKW_1120): DNA mismatch repair protein MutL [K03572]
* xseA (UNDKW_1543): exodeoxyribonuclease 7 large subunit [K03601; EC 3.1.11.6]
* UNDKW_4748: hypothetical protein [K03602; EC 3.1.11.6]
* UNDKW_4788: DNA helicase [K03657; EC 5.6.2.4]
* UNDKW_2908: DNA adenine methylase [K06223; EC 2.1.1.72]
* recJ (UNDKW_2382): single-stranded-DNA-specific exonuclease [K07462; EC 3.1.-.-]
